Organism: Roseivirga echinicomitans. Proteins placed by automatic annotation (unreviewed entries).

Other members. Genes: AWN68_03520 (A0A150XJ19)

Pathway: L-phenylalanine degradation (amino-acid degradation) in Roseivirga echinicomitans.
